A KEGG organism pathway
Organism: Sporosarcina jeotgali (Prokaryotes > Bacteria > Bacilli > Sporosarcina)
The steps and any description are KEGG's general ones. This genome's genes are matched to them by orthology.
Only part of this genome's gene assignments is listed here.

Reaction sequence 1 (genes listed for only part of it)
Step 1: L-Ornithine <=> L-Glutamate 5-semialdehyde. L-Ornithine + 2-Oxoglutarate <=> L-Glutamate 5-semialdehyde + L-Glutamate (R00667, EC 2.6.1.13). Catalysed by ornithine--oxo-acid transaminase: PGH26_10890.
Step 2: L-Glutamate 5-semialdehyde <=> (S)-1-Pyrroline-5-carboxylate. L-Glutamate 5-semialdehyde <=> (S)-1-Pyrroline-5-carboxylate + H2O (R03314). Non-enzymatic.
Step 3: (S)-1-Pyrroline-5-carboxylate <=> L-Proline. L-Proline + NAD+ <=> (S)-1-Pyrroline-5-carboxylate + NADH + H+ (R01248, EC 1.5.1.2). Catalysed by pyrroline-5-carboxylate reductase: proC (PGH26_06720). Alternatively: L-Proline + NADP+ <=> (S)-1-Pyrroline-5-carboxylate + NADPH + H+ (R01251, EC 1.5.1.2). Catalysed by pyrroline-5-carboxylate reductase: proC.
Step 4: L-Proline => (S)-1-Pyrroline-5-carboxylate. Reaction R01253.

Reaction sequence 2 (genes listed for only part of it)
Step 1: L-Arginine => Agmatine. Reaction R00566.
Step 2: Agmatine => Putrescine. Agmatine + H2O <=> Putrescine + Urea (R01157, EC 3.5.3.11). Catalysed by agmatinase: speB (PGH26_12920).
Step 3: New starting compound: S-Adenosyl-L-methionine => S-Adenosylmethioninamine. S-Adenosyl-L-methionine + H+ <=> S-Adenosylmethioninamine + CO2 (R00178, EC 4.1.1.50). Catalysed by S-adenosylmethionine decarboxylase: speD (PGH26_12930).
Step 4: S-Adenosylmethioninamine + Putrescine => Spermidine. S-Adenosylmethioninamine + Putrescine <=> 5'-Methylthioadenosine + Spermidine (R01920, EC 2.5.1.16). Catalysed by spermidine synthase: speE (PGH26_12925).

Further reactions
  L-Glutamate 5-semialdehyde => L-Glutamate. L-Glutamate 5-semialdehyde + NADP+ + H2O <=> L-Glutamate + NADPH + H+ (R13148, EC 1.2.1.88). Catalysed by 1-pyrroline-5-carboxylate dehydrogenase: pruA (PGH26_10895).
  L-Arginine => L-Ornithine. L-Arginine + H2O <=> L-Ornithine + Urea (R00551, EC 3.5.3.1). Catalysed by arginase: rocF (PGH26_14540).
  L-Glutamate 5-semialdehyde => L-Glutamate. L-Glutamate 5-semialdehyde + NAD+ + H2O <=> L-Glutamate + NADH + H+ (R00245, EC 1.2.1.88). Catalysed by 1-pyrroline-5-carboxylate dehydrogenase: pruA.
  (S)-1-Pyrroline-5-carboxylate => L-Glutamate. (S)-1-Pyrroline-5-carboxylate + NAD+ + 2 H2O <=> L-Glutamate + NADH + H+ (R00707, EC 1.2.1.88). Catalysed by 1-pyrroline-5-carboxylate dehydrogenase: pruA.
  L-1-Pyrroline-3-hydroxy-5-carboxylate => Hydroxyproline. Hydroxyproline + NAD+ <=> L-1-Pyrroline-3-hydroxy-5-carboxylate + NADH + H+ (R03291, EC 1.5.1.2). Catalysed by pyrroline-5-carboxylate reductase: proC.
  L-1-Pyrroline-3-hydroxy-5-carboxylate => Hydroxyproline. Hydroxyproline + NADP+ <=> L-1-Pyrroline-3-hydroxy-5-carboxylate + NADPH + H+ (R03293, EC 1.5.1.2). Catalysed by pyrroline-5-carboxylate reductase: proC.
  L-4-Hydroxyglutamate semialdehyde => L-erythro-4-Hydroxyglutamate. L-erythro-4-Hydroxyglutamate + NADH + H+ <=> L-4-Hydroxyglutamate semialdehyde + NAD+ + H2O (R05051, EC 1.2.1.88). Catalysed by 1-pyrroline-5-carboxylate dehydrogenase: pruA.
  L-erythro-4-Hydroxyglutamate => (4R)-4-Hydroxy-2-oxoglutarate. L-erythro-4-Hydroxyglutamate + 2-Oxoglutarate <=> (4R)-4-Hydroxy-2-oxoglutarate + L-Glutamate (R05052, EC 2.6.1.1). Catalysed by aspartate aminotransferase: PGH26_05800.
  L-erythro-4-Hydroxyglutamate => (4R)-4-Hydroxy-2-oxoglutarate. D-Aspartate + (4R)-4-Hydroxy-2-oxoglutarate <=> Oxaloacetate + L-erythro-4-Hydroxyglutamate (R05053, EC 2.6.1.21). Catalysed by D-alanine transaminase: dat (PGH26_09965).
  L-1-Pyrroline-3-hydroxy-5-carboxylate => L-erythro-4-Hydroxyglutamate. L-1-Pyrroline-3-hydroxy-5-carboxylate + NAD+ + 2 H2O <=> L-erythro-4-Hydroxyglutamate + NADH + H+ (R04444, EC 1.2.1.88). Catalysed by 1-pyrroline-5-carboxylate dehydrogenase: pruA.
  L-1-Pyrroline-3-hydroxy-5-carboxylate => L-erythro-4-Hydroxyglutamate. L-1-Pyrroline-3-hydroxy-5-carboxylate + NADP+ + 2 H2O <=> L-erythro-4-Hydroxyglutamate + NADPH + H+ (R04445, EC 1.2.1.88). Catalysed by 1-pyrroline-5-carboxylate dehydrogenase: pruA.

Name of this pathway: Arginine and proline metabolism - Sporosarcina jeotgali
KEGG pathway sjt00330
Class: Metabolism > Amino acid metabolism

Modules complete in this genome
  Proline metabolism (M00972)
